Thymidylate biosynthesis in Anaerocolumna cellulosilytica SN021

Genome GCF_014218335.1 (Clostridia); 3 of 7 orthologous groups present.

- NrdD, Anaerobic ribonucleoside-triphosphate reductase (COG1328; EC 1.1.98.6): acsn021_RS17385 (WP_184092297.1, 813 aa), acsn021_RS22325 (WP_184092774.1, 706 aa)
- Dut, dUTP pyrophosphatase (dUTPase) (COG0756; EC 3.6.1.23): acsn021_RS18860 (WP_184091560.1, 170 aa)
- ThyA, Thymidylate synthase (COG0207; EC 2.1.1.45): acsn021_RS17380 (WP_184092296.1, 282 aa)
Not found in this genome: Dcd (COG0717), Dut2 (COG4508), ThyX (COG1351), Tmk (COG0125)
